glycolysis I (from glucose 6-phosphate) in Minicystis rosea
Subsystem of Minicystis-rosea (paromita98/RECONSTRUCTION-OF-GENOME-SCALE-METABOLIC-MODEL), a genome-scale metabolic model of Minicystis rosea. It holds 43 reactions and 11 genes.

- 2-Phospho-D-glycerate ⇌ H2O + Phosphoenolpyruvate in the cytosol. 2-phospho-D-glycerate hydro-lyase (phosphoenolpyruvate-forming) (EC 4.2.1.11), encoded by NZ_CP016211_1_12162147_12163412.
- H+ + ADP + Phosphoenolpyruvate → Pyruvate + ATP in the cytosol. ATP:pyruvate 2-O-phosphotransferase (EC 2.7.1.40), encoded by NZ_CP016211_1_15496382_15497797.
- Pyruvate + H2O + ATP → 3 H+ + Phosphate + AMP + Phosphoenolpyruvate in the cytosol. ATP:pyruvate,water phosphotransferase (EC 2.7.9.2), no gene assigned.
- H+ + Phosphoenolpyruvate + GDP → Pyruvate + GTP in the cytosol. GTP:pyruvate 2-O-phosphotransferase (EC 2.7.1.40), encoded by NZ_CP016211_1_15496382_15497797.
- H+ + Phosphoenolpyruvate + CDP → Pyruvate + CTP in the cytosol. CTP:pyruvate 2-O-phosphotransferase (EC 2.7.1.40), encoded by NZ_CP016211_1_15496382_15497797.
- CTP + D-fructose-6-phosphate → H+ + CDP + D-fructose-1,6-bisphosphate in the cytosol. CTP:D-fructose-6-phosphate 1-phosphotransferase (EC 2.7.1.11), encoded by NZ_CP016211_1_8790192_8789083.
- H2O + D-fructose-1,6-bisphosphate → Phosphate + D-fructose-6-phosphate in the cytosol. D-Fructose-1,6-bisphosphate 1-phosphohydrolase (EC 3.1.3.11), encoded by NZ_CP016211_1_13968167_13969147.
- ATP + D-fructose-6-phosphate → H+ + ADP + D-fructose-1,6-bisphosphate in the cytosol. ATP:D-fructose-6-phosphate 1-phosphotransferase (EC 2.7.1.11), encoded by NZ_CP016211_1_8790192_8789083.
- D-fructose-1,6-bisphosphate ⇌ Glycerone-phosphate + Glyceraldehyde3-phosphate in the cytosol. D-fructose-1,6-bisphosphate D-glyceraldehyde-3-phosphate-lyase (glycerone-phosphate-forming) (EC 4.1.2.13, 4.1.2.7), no gene assigned.
- Glyceraldehyde3-phosphate ⇌ Glycerone-phosphate in the cytosol. D-glyceraldehyde-3-phosphate aldose-ketose-isomerase (EC 5.3.1.1), encoded by NZ_CP016211_1_5017400_5016648 or NZ_CP016211_1_8637479_8638228.
- Sedoheptulose 1,7-bisphosphate ⇌ Glycerone-phosphate + D-Erythrose4-phosphate in the cytosol. Sedoheptulose 1,7-bisphosphate D-glyceraldehyde-3-phosphate-lyase (EC 4.1.2.13, 4.1.2.7), no gene assigned.
- D-fructose-1-phosphate ⇌ Glycerone-phosphate + D-Glyceraldehyde in the cytosol. D-Fructose 1-phosphate D-glyceraldehyde-3-phosphate-lyase (EC 4.1.2.13, 4.1.2.7), no gene assigned.
- 1,6-di-O-phosphonato-beta-D-fructofuranose ⇌ Glycerone-phosphate + Glyceraldehyde3-phosphate in the cytosol. beta-D-fructose-1,6-bisphosphate D-glyceraldehyde-3-phosphate-lyase (glycerone-phosphate-forming) (EC 4.1.2.13, 4.1.2.7), no gene assigned.
- Phosphate + NAD + Glyceraldehyde3-phosphate ⇌ H+ + NADH + 1,3-Bisphospho-D-glycerate in the cytosol. D-Glyceraldehyde-3-phosphate:NAD+ oxidoreductase(phosphorylating) (EC 1.2.1.12), encoded by NZ_CP016211_1_8635201_8636202.
- 3-Phosphoglycerate + ATP ⇌ ADP + 1,3-Bisphospho-D-glycerate in the cytosol. ATP:3-phospho-D-glycerate 1-phosphotransferase (EC 2.7.2.3), encoded by NZ_CP016211_1_8636286_8637449.
- UTP + D-fructose-6-phosphate → H+ + UDP + D-fructose-1,6-bisphosphate in the cytosol. UTP:D-fructose-6-phosphate 1-phosphotransferase (EC 2.7.1.11), encoded by NZ_CP016211_1_8790192_8789083.
- ITP + D-fructose-6-phosphate → H+ + IDP + D-fructose-1,6-bisphosphate in the cytosol. ITP:D-fructose-6-phosphate 1-phosphotransferase (EC 2.7.1.11), encoded by NZ_CP016211_1_8790192_8789083.
- H+ + Phosphoenolpyruvate + IDP → Pyruvate + ITP in the cytosol. ITP:pyruvate 2-O-phosphotransferase (EC 2.7.1.40), encoded by NZ_CP016211_1_15496382_15497797.
- ITP + Sedoheptulose7-phosphate → H+ + IDP + Sedoheptulose 1,7-bisphosphate in the cytosol. ITP:Sedoheptulose 7-phosphate 1-phosphotransferase (EC 2.7.1.11), encoded by NZ_CP016211_1_8790192_8789083.
- ITP + D-Tagatose 6-phosphate → H+ + IDP + D-Tagatose 1,6-biphosphate in the cytosol. ITP:D-Tagatose 6-phosphate 1-phosphotransferase (EC 2.7.1.11), encoded by NZ_CP016211_1_8790192_8789083.
- ITP + 6-O-phosphonato-beta-D-fructofuranose → H+ + IDP + 1,6-di-O-phosphonato-beta-D-fructofuranose in the cytosol. ITP:D-fructose-6-phosphate 1-phosphotransferase (EC 2.7.1.11), encoded by NZ_CP016211_1_8790192_8789083.
- H2O + 1,6-di-O-phosphonato-beta-D-fructofuranose → Phosphate + 6-O-phosphonato-beta-D-fructofuranose in the cytosol. beta-D-Fructose 1,6-bisphosphate 1-phosphohydrolase (EC 3.1.3.11), encoded by NZ_CP016211_1_13968167_13969147.
- CTP + 6-O-phosphonato-beta-D-fructofuranose → H+ + CDP + 1,6-di-O-phosphonato-beta-D-fructofuranose in the cytosol. CTP:D-fructose-6-phosphate 1-phosphotransferase (EC 2.7.1.11), encoded by NZ_CP016211_1_8790192_8789083.
- H2O + 1,6-di-O-phosphonato-beta-D-fructofuranose → Phosphate + D-fructose-6-phosphate in the cytosol. Fructose-bisphosphatase (EC 3.1.3.11), encoded by NZ_CP016211_1_13968167_13969147.
- D-glucose-6-phosphate ⇌ D-fructose-6-phosphate in the cytosol. D-glucose-6-phosphate aldose-ketose-isomerase (EC 5.3.1.9), encoded by NZ_CP016211_1_420588_422153.
- beta-D-Glucose 6-phosphate ⇌ D-fructose-6-phosphate in the cytosol. beta-D-Glucose 6-phosphate ketol-isomerase (EC 5.3.1.9), encoded by NZ_CP016211_1_420588_422153.
- UTP + 6-O-phosphonato-beta-D-fructofuranose → H+ + UDP + 1,6-di-O-phosphonato-beta-D-fructofuranose in the cytosol. UTP:D-fructose-6-phosphate 1-phosphotransferase (EC 2.7.1.11), encoded by NZ_CP016211_1_8790192_8789083.
- 6-O-phosphonato-alpha-D-glucopyranose ⇌ 6-O-phosphonato-beta-D-fructofuranose in the cytosol. alpha-D-Glucose 6-phosphate ketol-isomerase (EC 5.3.1.9), encoded by NZ_CP016211_1_420588_422153.
- ATP + 6-O-phosphonato-beta-D-fructofuranose → H+ + ADP + 1,6-di-O-phosphonato-beta-D-fructofuranose in the cytosol. ATP:D-fructose-6-phosphate 1-phosphotransferase (EC 2.7.1.11), encoded by NZ_CP016211_1_8790192_8789083.
- CTP + Sedoheptulose7-phosphate → H+ + CDP + Sedoheptulose 1,7-bisphosphate in the cytosol. CTP:Sedoheptulose 7-phosphate 1-phosphotransferase (EC 2.7.1.11), encoded by NZ_CP016211_1_8790192_8789083.
- CTP + D-Tagatose 6-phosphate → H+ + CDP + D-Tagatose 1,6-biphosphate in the cytosol. CTP:D-Tagatose 6-phosphate 1-phosphotransferase (EC 2.7.1.11), encoded by NZ_CP016211_1_8790192_8789083.
- H+ + UDP + Phosphoenolpyruvate → Pyruvate + UTP in the cytosol. UTP:pyruvate 2-O-phosphotransferase (EC 2.7.1.40), encoded by NZ_CP016211_1_15496382_15497797.
- UTP + Sedoheptulose7-phosphate → H+ + UDP + Sedoheptulose 1,7-bisphosphate in the cytosol. UTP:Sedoheptulose 7-phosphate 1-phosphotransferase (EC 2.7.1.11), encoded by NZ_CP016211_1_8790192_8789083.
- UTP + D-Tagatose 6-phosphate → H+ + UDP + D-Tagatose 1,6-biphosphate in the cytosol. UTP:D-Tagatose 6-phosphate 1-phosphotransferase (EC 2.7.1.11), encoded by NZ_CP016211_1_8790192_8789083.
- H+ + Phosphoenolpyruvate + dADP → Pyruvate + dATP in the cytosol. dATP:pyruvate 2-O-phosphotransferase (EC 2.7.1.40), encoded by NZ_CP016211_1_15496382_15497797.
- H+ + Phosphoenolpyruvate + dGDP → Pyruvate + dGTP in the cytosol. dGTP:pyruvate 2-O-phosphotransferase (EC 2.7.1.40), encoded by NZ_CP016211_1_15496382_15497797.
- H+ + Phosphoenolpyruvate + NDP → Pyruvate + NTP in the cytosol. NTP:pyruvate O2-phosphotransferase (EC 2.7.1.40), encoded by NZ_CP016211_1_15496382_15497797.
- H2O + DPG → 2 H+ + 3-Phosphoglycerate + Phosphate in the cytosol. 2,3-bisphospho-D-glycerate 2-phosphohydrolase (EC 5.4.2.11, 3.1.3.13), encoded by NZ_CP016211_1_3157347_3156610.
- 2-Phospho-D-glycerate ⇌ 3-Phosphoglycerate in the cytosol. 2-Phospho-D-glycerate 2,3-phosphomutase (EC 5.4.2.11, 3.1.3.13), encoded by NZ_CP016211_1_3157347_3156610 or NZ_CP016211_1_8101560_8099986.
- ATP + Sedoheptulose7-phosphate → H+ + ADP + Sedoheptulose 1,7-bisphosphate in the cytosol. ATP:Sedoheptulose 7-phosphate 1-phosphotransferase (EC 2.7.1.11), encoded by NZ_CP016211_1_8790192_8789083.
- D-glucose-6-phosphate ⇌ beta-D-Glucose 6-phosphate in the cytosol. alpha-D-Glucose 6-phosphate ketol-isomerase (EC 5.3.1.9), encoded by NZ_CP016211_1_420588_422153.
- ATP + D-Tagatose 6-phosphate → H+ + ADP + D-Tagatose 1,6-biphosphate in the cytosol. ATP:D-tagatose-6-phosphate 1-phosphotransferase (EC 2.7.1.11), encoded by NZ_CP016211_1_8790192_8789083.
- 3-Phospho-D-erythronate ⇌ H2O + Phosphoenol-4-deoxy-3-tetrulosonate in the cytosol. 3-Phospho-D-erythronate hydro-lyase (EC 4.2.1.11), encoded by NZ_CP016211_1_12162147_12163412.